Heme synthesis in Bacillus vallismortis DV1 F 3
Subsystem of AGORA2 Bacillus vallismortis DV1 F 3, a genome-scale metabolic model of Bacillus vallismortis DV1 F 3, version 2.01. It holds 10 reactions and 14 genes.

reaction | equation | compartment | EC | gene rule | PMID
glutamate-1-semialdehyde aminotransferase | L-Glutamate 1-semialdehyde ⇌ 5-Amino-4-oxopentanoate | cytosol | 5.4.3.8 | g.23549.CDS.4222 or g.23549.CDS.2400 | -
Porphobilinogen Synthase | 2 5-Amino-4-oxopentanoate → 2 H2O + H+ + Porphobilinogen | cytosol | 4.2.1.24 | g.23549.CDS.1954 | -
Hydroxymethylbilane Synthase | H2O + 4 Porphobilinogen → Hydroxymethylbilane + 4 Ammonium | cytosol | 2.5.1.61, 4.3.1.8 | g.23549.CDS.2189 | -
Uroporphyrinogen-Iii Synthase | Hydroxymethylbilane → H2O + Uroporphyrinogen III | cytosol | 4.2.1.75 | (g.23549.CDS.3953 or g.23549.CDS.2388 or g.23549.CDS.2762) or g.23549.CDS.62 | -
Uroporphyrinogen Decarboxylase (Uroporphyrinogen Iii) | 4 H+ + Uroporphyrinogen III → 4 CO2 + Coproporphyrinogen III | cytosol | 4.1.1.37 | g.23549.CDS.1239 | -
Coproporphyrinogen Oxidase (O2 Required) | Coproporphyrinogen III + 2 H+ + O2 → 2 CO2 + 2 H2O + Protoporphyrinogen IX | cytosol | 1.3.3.3 | g.23549.CDS.3372 | -
protoporphyrin hydrolase | 3 O2 + 2 Protoporphyrinogen IX → 6 H2O + 2 Protoporphyrin | cytosol | 1.3.3.4 | g.23549.CDS.1130 | -
Ferrochelatase, Cytosol | Fe2+ + Protoporphyrin → 2 H+ + Protoheme | cytosol | - | g.23549.CDS.911 | -
Heme O synthase | Farnesyl diphosphate + H2O + Protoheme → Heme O + Diphosphate | cytosol | 2.5.1.- | g.23549.CDS.2146 or g.23549.CDS.150 | -
uroporphyrinogen decarboxylase (uroporphyrinogen I) | UroporphyrinogenI + 4 H+ → 4 CO2 + Coproporphyrinogen I | cytosol | 4.1.1.37 | g.23549.CDS.1239 | -